# Protein biosynthesis > ribosome biogenesis > small ribosomal subunit (SSU) > SSU processome > pre-40S ribosomal subunit nuclear assembly > UtpA module > assembly factor (UTP4/PCN)

Organism: Sequoiadendron giganteum
Source: MapMan bin assignment (PLAZA 5.0)

Genes assigned to this bin (2):
- SEGI_10786
- SEGI_24646

Identifier: 17.1.3.2.1.2.1
Parent bin: Protein biosynthesis > ribosome biogenesis > small ribosomal subunit (SSU) > SSU processome > pre-40S ribosomal subunit nuclear assembly > UtpA module
